Phosphatidylethanolamine biosynthesis in [Torrubiella] hemipterigena

Class: Phospholipid metabolism. Proteins placed by automatic annotation (unreviewed entries).

Sub-pathway: phosphatidylethanolamine from CDP-diacylglycerol
Step 1 of 2: CDP-diacylglycerol--serine O-phosphatidyltransferase (EC 2.7.8.8). Genes: VHEMI08990 (A0A0A1TF59)
  a CDP-1,2-diacyl-sn-glycerol + L-serine = a 1,2-diacyl-sn-glycero-3-phospho-L-serine + CMP + H(+) [RHEA:16913]
Step 2 of 2: phosphatidylserine decarboxylase (EC 4.1.1.65). Genes: PSD2 (VHEMI08718, A0A0A1TEC2), PSD1 (VHEMI10131, A0A0A1TRM2)
  a 1,2-diacyl-sn-glycero-3-phospho-L-serine + H(+) = a 1,2-diacyl-sn-glycero-3-phosphoethanolamine + CO2 [RHEA:20828]

Not placed at a step:
Other members. Genes: VHEMI00746 (A0A0A1T398)
